# col5a3a
Organism: Danio rerio

Receptors in cell-cell communication lists:
1. ddr1: listed by ConnectomeDB2025; inferred from the human pair; PMID 9659900
2. ddr2b: listed by ConnectomeDB2025; inferred from the human pair; PMID 9659900
3. sdc3: listed by ConnectomeDB2025; inferred from the human pair; PMID 11751872